# Vesicle trafficking > exocytic trafficking > exocytosis regulation

Organism: Brassica napus
Source: MapMan bin assignment (PLAZA 5.0)

Vesicle trafficking > exocytic trafficking > exocytosis regulation > Exocyst-associated SCD complex (11):
A01p16320, A05p42580, A06p03980, A06p34600, A10p24950, C01p20470, C05p62260, C06p03880, C07p34210, C07p43890, C09p63820

Vesicle trafficking > exocytic trafficking > exocytosis regulation > regulatory protein (SCAMP) (22):
- C08p52740
- C01p38170
- C07p34280
- C08p00680
- C04p27240
- A06p07870
- A01p30110
- C05p02000
- A08p09380
- C04p12570
- C05p09460
- A04p16550
- C09p20740
- A09p68280
- C08p52840
- A08p37320
- A05p25310
- C07p00060
- A09p16830
- A05p10160
- C05p39380
- A10p02090

Vesicle trafficking > exocytic trafficking > exocytosis regulation > regulatory protein (NERD1) (4):
C07p46120 A09p44140 C08p26360 A03p48100

Identifier: 22.5.2
Parent bin: Vesicle trafficking > exocytic trafficking
Child terms with annotated genes: Vesicle trafficking > exocytic trafficking > exocytosis regulation > Exocyst-associated SCD complex (11); Vesicle trafficking > exocytic trafficking > exocytosis regulation > regulatory protein (SCAMP) (22); Vesicle trafficking > exocytic trafficking > exocytosis regulation > regulatory protein (NERD1) (4)
